KBase model GCF_000024165.1: Phenylalanine, tyrosine and tryptophan biosynthesis
Organism: Candidatus Accumulibacter phosphatis
19 reactions and 20 genes.
The model file names no subsystems; reactions are grouped by the subsystem or pathway that their identifiers have in BiGG, VMH, KEGG or MetaCyc, so a group may be only a fragment of its pathway.

1. ATP:shikimate 3-phosphotransferase, EC 2.7.1.71
   ATP + Shikimate ⇌ ADP + H+ + 3-phosphoshikimate  (cytosol)
   Genes: CAP2UW1_RS20795

2. Phosphoenolpyruvate:3-phosphoshikimate 5-O-(1-carboxyvinyl)-transferase, EC 2.5.1.19
   Phosphoenolpyruvate + 3-phosphoshikimate ⇌ Phosphate + 5-O--1-Carboxyvinyl-3-phosphoshikimate  (cytosol)
   Genes: CAP2UW1_RS14445

3. 5-O-(1-Carboxyvinyl)-3-phosphoshikimate phosphate-lyase (chorismate-forming), EC 4.2.3.5
   5-O--1-Carboxyvinyl-3-phosphoshikimate → Phosphate + Chorismate  (cytosol)
   Genes: CAP2UW1_RS06080

4. Chorismate pyruvate-lyase (amino-accepting), EC 4.1.3.27
   L-Glutamine + Chorismate → Pyruvate + L-Glutamate + H+ + Anthranilate  (cytosol)
   Genes: CAP2UW1_RS05755 and CAP2UW1_RS05830

5. N-(5-Phospho-D-ribosyl)anthranilate:pyrophosphate phosphoribosyl-transferase, EC 2.4.2.18
   Anthranilate + PRPP → PPi + H+ + N-5-phosphoribosyl-anthranilate  (cytosol)
   Genes: CAP2UW1_RS05750

6. N-(5-Phospho-beta-D-ribosyl)anthranilate ketol-isomerase, EC 5.3.1.24
   N-5-phosphoribosyl-anthranilate ⇌ 1-(2-carboxyphenylamino)-1-deoxyribulose 5-phosphate  (cytosol)
   Genes: CAP2UW1_RS06125

7. 1-(2-Carboxyphenylamino)-1-deoxy-D-ribulose-5-phosphate carboxy-lyase(cyclizing), EC 4.1.1.48
   H+ + 1-(2-carboxyphenylamino)-1-deoxyribulose 5-phosphate → H2O + CO2 + Indoleglycerol phosphate  (cytosol)
   Genes: CAP2UW1_RS05745

8. (1S,2R)-1-C-(indol-3-yl)glycerol 3-phosphate D-glyceraldehyde-3-phosphate-lyase, EC 4.1.2.8, 4.2.1.20
   Indoleglycerol phosphate ⇌ Glyceraldehyde3-phosphate + indol  (cytosol)
   Genes: CAP2UW1_RS06130 and CAP2UW1_RS06135

9. L-serine hydro-lyase (adding indole; L-tryptophan-forming), EC 4.2.1.122, 4.2.1.20
   L-Serine + indol → H2O + L-Tryptophan  (cytosol)
   Genes: CAP2UW1_RS06130 and CAP2UW1_RS06135

10. chorismate pyruvate-lyase (amino-accepting; anthranilate-forming), EC 4.1.3.27
   NH3 + Chorismate → H2O + Pyruvate + H+ + Anthranilate  (cytosol)
   Genes: CAP2UW1_RS05755 and CAP2UW1_RS05830

11. Chorismate pyruvatemutase, EC 5.4.99.5
   Chorismate → Prephenate  (cytosol)

12. Prephenate:NAD+ oxidoreductase(decarboxylating), EC 1.3.1.12
   NAD + Prephenate → NADH + CO2 + p-hydroxyphenylpyruvate  (cytosol)
   Genes: CAP2UW1_RS14450

13. Prephenate:NADP+ oxidoreductase(decarboxylating), EC 1.3.1.13
   NADP + Prephenate → NADPH + CO2 + p-hydroxyphenylpyruvate  (cytosol)
   Genes: CAP2UW1_RS14450

14. prephenate hydro-lyase (decarboxylating; phenylpyruvate-forming), EC 4.2.1.51, 4.2.1.91
   H+ + Prephenate → H2O + CO2 + Phenylpyruvate  (cytosol)
   Genes: CAP2UW1_RS14460 or CAP2UW1_RS12980

15. L-arogenate:2-oxoglutarate aminotransferase, EC 2.6.1.57, 2.6.1.78
   Oxaloacetate + Pretyrosine ⇌ L-Aspartate + Prephenate  (cytosol)
   Genes: CAP2UW1_RS11650 or CAP2UW1_RS14455

16. Shikimate:NADP+ 3-oxidoreductase, EC 1.1.1.25, 1.1.1.282
   NADP + Shikimate ⇌ NADPH + H+ + 3-Dehydroshikimate  (cytosol)
   Genes: CAP2UW1_RS01460

17. Phosphoenolpyruvate:D-erythrose-4-phosphate C-(1-carboxyvinyl)transferase (phosphate hydrolysing, 2-carboxy-2-oxoethyl-forming), EC 2.5.1.54, 4.1.2.15
   H2O + Phosphoenolpyruvate + D-Erythrose4-phosphate → Phosphate + DAHP  (cytosol)
   Genes: CAP2UW1_RS05380 and CAP2UW1_RS13790

18. 2-Dehydro-3-deoxy-D-arabino-heptonate 7-phosphate phosphate-lyase (cyclyzing), EC 4.2.3.4
   DAHP → Phosphate + 5-Dehydroquinate  (cytosol)
   Genes: CAP2UW1_RS20790

19. 3-Dehydroquinate hydro-lyase, EC 4.2.1.10
   5-Dehydroquinate → H2O + 3-Dehydroshikimate  (cytosol)
   Genes: CAP2UW1_RS00065

Genes: CAP2UW1_RS06130, CAP2UW1_RS06135, CAP2UW1_RS20795, CAP2UW1_RS14450, CAP2UW1_RS20790, CAP2UW1_RS05755, CAP2UW1_RS05830, CAP2UW1_RS01460, CAP2UW1_RS14460, CAP2UW1_RS12980, CAP2UW1_RS06080, CAP2UW1_RS11650, CAP2UW1_RS14455, CAP2UW1_RS06125, CAP2UW1_RS05750, CAP2UW1_RS14445, CAP2UW1_RS00065, CAP2UW1_RS05380, CAP2UW1_RS13790, CAP2UW1_RS05745